L-valine biosynthesis in Aerosticca soli

Class: Amino-acid biosynthesis. Proteins placed by automatic annotation (unreviewed entries).

Sub-pathway: L-valine from pyruvate
Step 1 of 4: acetolactate synthase (EC 2.2.1.6). Genes: ALSL_0327 (A0A2Z6E325), ALSL_0326 (A0A2Z6E386)
  2 pyruvate + H(+) = (2S)-2-acetolactate + CO2 [RHEA:25249]
Step 2 of 4: ketol-acid reductoisomerase (NADP(+)) (EC 1.1.1.86); ketol-acid reductoisomerase [NAD(P)(+)] (EC 1.1.1.383). Genes: ilvC (ALSL_0328, A0A2Z6E1X2)
  (2R)-2,3-dihydroxy-3-methylbutanoate + NADP(+) = (2S)-2-acetolactate + NADPH + H(+) [RHEA:22068]
  (2R,3R)-2,3-dihydroxy-3-methylpentanoate + NADP(+) = (S)-2-ethyl-2-hydroxy-3-oxobutanoate + NADPH + H(+) [RHEA:13493]
Step 3 of 4: dihydroxy-acid dehydratase (EC 4.2.1.9). Genes: ilvD (ALSL_0329, A0A2Z6E2M8)
  (2R,3R)-2,3-dihydroxy-3-methylpentanoate = (S)-3-methyl-2-oxopentanoate + H2O [RHEA:27694]
  (2R)-2,3-dihydroxy-3-methylbutanoate = 3-methyl-2-oxobutanoate + H2O [RHEA:24809]
Step 4 of 4: branched-chain-amino-acid transaminase (EC 2.6.1.42). Genes: ilvE (ALSL_0333, A0A2Z6E1W2)
  L-isoleucine + 2-oxoglutarate = (S)-3-methyl-2-oxopentanoate + L-glutamate [RHEA:24801]
  L-leucine + 2-oxoglutarate = 4-methyl-2-oxopentanoate + L-glutamate [RHEA:18321]
  L-valine + 2-oxoglutarate = 3-methyl-2-oxobutanoate + L-glutamate [RHEA:24813]
